Solute transport > carrier-mediated transport > APC superfamily > borate transporter (BOR)
Brassica napus, MapMan bin assignment (PLAZA 5.0)

Identifier: 24.2.3.6
Parent bin: Solute transport > carrier-mediated transport > APC superfamily

Genes assigned to this bin (22):
- C05p13630
- A03p61460
- A01p05880
- C07p42430
- C04p00810
- C04p72580
- A05p00680
- A04p34810
- A04p00650
- A02p19560
- A06p11500
- C01p06500
- C04p30730
- A03p25860
- C03p30810
- C07p59240
- A06p36150
- C03p42150
- A05p00690
- C04p00800
- C02p32100
- A03p34680
